Butanoate metabolism in Bacillus spizizenii TU-B-10

Class: Lipid metabolism. Proteins placed by automatic annotation (unreviewed entries).

Other members. Genes: mmgB (GYO_2661, G4NX86)
